L-proline degradation into L-glutamate in Lacimicrobium alkaliphilum

Class: Amino-acid degradation. Proteins placed by automatic annotation (unreviewed entries).

Sub-pathway: L-glutamate from L-proline
Step 2 of 2: L-glutamate gamma-semialdehyde dehydrogenase (EC 1.2.1.88); proline dehydrogenase (EC 1.5.5.2). Genes: AT746_15455 (A0A0U2ZD81), putA (AT746_06995, A0A0U3AJ72)
  L-glutamate 5-semialdehyde + NAD(+) + H2O = L-glutamate + NADH + 2 H(+) [RHEA:30235]
  L-proline + a quinone = (S)-1-pyrroline-5-carboxylate + a quinol + H(+) [RHEA:23784]
